One subsystem of EMBL GEMs Alteromonas confluentis KCTC 42603, a genome-scale metabolic model of Alteromonas confluentis KCTC 42603: 5 reactions and 5 genes.
The model file names no subsystems; reactions are grouped by the subsystem or pathway that their identifiers have in BiGG, VMH, KEGG or MetaCyc, so a group may be only a fragment of its pathway.

1. 4 Hydroxyphenylpyruvateoxygen oxidoreductase, EC 1.13.11.27
   3-(4-Hydroxyphenyl)pyruvate + O2 → CO2 + Homogentisate  (cytosol)
   Genes: WP_070126984.1

2. Homogentisateoxygen 1 2 oxidoreductase  decyclizing, EC 1.13.11.5
   O2 + Homogentisate → H+ + 4 Maleylacetoacetate  (cytosol)
   Genes: WP_070126983.1

3. Maleylacetoacetate isomerase, EC 5.2.1.2
   4 Maleylacetoacetate → 4 Fumarylacetoacetate  (cytosol)
   Genes: WP_070126981.1

4. Fumarylacetoacetase, EC 3.7.1.2
   H2O + 4 Fumarylacetoacetate → Acetoacetate + Fumarate + H+  (cytosol)

5. 2-hydroxyhepta-2,4-diene-1,7-dioate isomerase
   2-Hydroxyhepta-2-4-dienedioate ⇌ 2-Oxohept-3-ene-1,7-dioate  (cytosol)
   Genes: WP_070125415.1 or WP_070126050.1

Genes: WP_070126984.1, WP_070126983.1, WP_070125415.1, WP_070126050.1, WP_070126981.1

Subsystem: Tyrosine metabolism